Organism: Eutrema salsugineum
Source: EsalsugineumCyc enzyme list, placed on PMN pathways by enzyme name (computationally predicted pathway/genome database)

Steps:
1. 3-phospho-D-glycerate + ATP <=> 3-phospho-D-glyceroyl phosphate + ADP (EC 2.7.2.3)
   enzyme: phosphoglycerate kinase, encoded by THHALV10020621M.G, THHALV10018657M.G
2. H+ + 3-phospho-D-glyceroyl phosphate + NADH <=> D-glyceraldehyde 3-phosphate + phosphate + NAD+ (EC 1.2.1.12)
   enzyme: glyceraldehyde-3-phosphate dehydrogenase, encoded by THHALV10018604M.G, THHALV10008131M.G, THHALV10021083M.G, THHALV10007716M.G, THHALV10021788M.G, THHALV10007809M.G, THHALV10004349M.G, THHALV10004217M.G
3. glycerone phosphate + D-glyceraldehyde 3-phosphate <=> β-D-fructofuranose 1,6-bisphosphate (EC 4.1.2.13)
   enzyme: fructose-bisphosphate aldolase, encoded by THHALV10000915M.G, THHALV10000191M.G, THHALV10013921M.G, THHALV10025379M.G, THHALV10016856M.G, THHALV10010492M.G, THHALV10025556M.G
4. β-D-fructofuranose 1,6-bisphosphate + H2O => β-D-fructofuranose 6-phosphate + phosphate (EC 3.1.3.11; location: periplasm (sensu Gram-negative Bacteria), cytosol)
   enzyme: fructose-1,6-bisphosphatase, encoded by THHALV10021179M.G, THHALV10004325M.G, THHALV10011631M.G, THHALV10010414M.G
5. β-D-fructofuranose 6-phosphate <=> α-D-glucose 6-phosphate (EC 5.3.1.9)
   enzyme: glucose-6-phosphate isomerase, encoded by THHALV10024695M.G, THHALV10003173M.G
6. D-glucopyranose 6-phosphate <=> α-D-glucopyranose 1-phosphate (EC 5.4.2.2)
   enzyme: phosphoglucomutase, encoded by THHALV10018328M.G, THHALV10012819M.G, THHALV10012968M.G, THHALV10007178M.G, THHALV10018305M.G
7. α-D-glucopyranose 1-phosphate + UTP + H+ <=> UDP-α-D-glucose + diphosphate (EC 2.7.7.64, 2.7.7.9)
   no enzyme is linked to this step in the database
8. UDP-α-D-glucose + β-D-fructofuranose 6-phosphate => sucrose 6F-phosphate + UDP + H+ (EC 2.4.1.14)
   enzyme: sucrose phosphate synthase, encoded by THHALV10012540M.G, THHALV10006639M.G, THHALV10028384M.G, THHALV10012643M.G
   follows step 4
9. sucrose 6F-phosphate + H2O => sucrose + phosphate (EC 3.1.3.24)
   enzyme: sucrose phosphate phosphatase, encoded by THHALV10011514M.G, THHALV10010361M.G, THHALV10023476M.G, THHALV10010402M.G, THHALV10016712M.G

Genes (37): THHALV10020621M.G, THHALV10018657M.G, THHALV10018604M.G, THHALV10008131M.G, THHALV10021083M.G, THHALV10007716M.G, THHALV10021788M.G, THHALV10007809M.G, THHALV10004349M.G, THHALV10004217M.G, THHALV10000915M.G, THHALV10000191M.G, THHALV10013921M.G, THHALV10025379M.G, THHALV10016856M.G, THHALV10010492M.G, THHALV10025556M.G, THHALV10021179M.G, THHALV10004325M.G, THHALV10011631M.G, THHALV10010414M.G, THHALV10024695M.G, THHALV10003173M.G, THHALV10018328M.G, THHALV10012819M.G, THHALV10012968M.G, THHALV10007178M.G, THHALV10018305M.G, THHALV10012540M.G, THHALV10006639M.G, THHALV10028384M.G, THHALV10012643M.G, THHALV10011514M.G, THHALV10010361M.G, THHALV10023476M.G, THHALV10010402M.G, THHALV10016712M.G

This is the pathway sucrose biosynthesis I (from photosynthesis)

Identifier: SUCSYN-PWY
Synonyms: sucrose biosynthesis I (from Calvin cycle intermediates); sucrose biosynthesis I
Pathway class: Sucrose Biosynthesis
Sub-pathways: UDP-α-D-glucose biosynthesis I
Linked pathways: glycerone phosphate -> Calvin-Benson-Bassham cycle; 3-phospho-D-glycerate -> Calvin-Benson-Bassham cycle
Expected taxonomic range: Cyanobacteriota; Viridiplantae
Evidence in the reference record: experimental
References: PMID 21253566, 15012202

Summary (from the reference record of this pathway):
Triose phosphate, the product of photosynthetic carbon fixation, is transported from the chloroplast into the cytoplasm. In the cytoplasm, it is transformed to hexose phosphate by enzymes of the gluconeogenesis pathway. These hexoses are used in sucrose biosynthesis in the cytoplasm. Sucrose is thus the principal product of carbon fixation during photosynthesis. It is the form in which most fixed organic carbon is translocated from photosynthetic tissue to non-photosynthetic organs. Sucrose provides substrates for storage glycosides such as starch and fructans. Storage glycosides including sucrose are mobilized and utilized during seed germination and plant growth. The last step of sucrose biosynthesis involves the enzymatic reaction of either sucrose-6-phosphate phosphorylase, or sucrose synthase. The latter one was speculated not to be the case in vivo. Under most physiological conditions, sucrose synthase is usually assigned a role in sucrose cleavage rather than its synthesis.
